Organism: Solanum tuberosum
Source: MapMan bin assignment (PLAZA 5.0)

Envelope to bridging (1):
- LOC102593994 (uncharacterized LOC102593994)

Movement (6):
LOC102582313, LOC102592892, LOC102604853, LOC102594442, LOC102597196, PGSC0003DMG400028881

Shape determination (6):
- LOC102595355 (uncharacterized LOC102595355)
- LOC102580037 (uncharacterized protein slp1-like)
- LOC102582491 (protein CROWDED NUCLEI 4)
- LOC102584548 (myosin-11-like)
- LOC102583890 (protein CROWDED NUCLEI 1-like)
- LOC102581630 (protein CROWDED NUCLEI 1-like)

MapMan bin: Cytoskeleton organisation > nuclear dynamics
Identifier: 20.4
Parent bin: Cytoskeleton organisation
Child terms with annotated genes: Cytoskeleton organisation > nuclear dynamics > nuclear envelope to cytoskeleton bridging (1); Cytoskeleton organisation > nuclear dynamics > nuclear movement (6); Cytoskeleton organisation > nuclear dynamics > nuclear shape determination (6)
